Organism: Mimulus guttatus
Source: PlantRegMap
Method: promoter scan with the factor's binding motif, no further support

Genes with the motif in their promoter (395):
Migut.O00902, Migut.C00055, Migut.I00798, Migut.N02701, Migut.J01484, Migut.C00048, Migut.N02645, Migut.H01618, Migut.F01766, Migut.I00076, Migut.M01660, Migut.A00242, Migut.K01266, Migut.I00948, Migut.B00110, Migut.I00954, Migut.A00493, Migut.N01730, Migut.J00523, Migut.H00089, Migut.B00683, Migut.I00671, Migut.D01529, Migut.K00204, Migut.D01086,
Migut.N01422, Migut.L00388, Migut.N00259, Migut.M01818, Migut.C00083, Migut.A00634, Migut.D00062, Migut.H01495, Migut.O00022, Migut.D00359, Migut.L00536, Migut.M00294, Migut.G01221, Migut.A00779, Migut.I00706, Migut.N02321, Migut.K00236, Migut.H01454, Migut.A00238, Migut.G01211, Migut.K00920, Migut.I00972, Migut.I00717, Migut.E00621, Migut.H01156,
Migut.N01601, Migut.N01511, Migut.L00104, Migut.N01618, Migut.I00917, Migut.N02663, Migut.D02042, Migut.J01411, Migut.N00872, Migut.B01708, Migut.K00404, Migut.N02794, Migut.N02930, Migut.H01652, Migut.B00533, Migut.E00203, Migut.G00934, Migut.N00029, Migut.C00003, Migut.E00450, Migut.N01660, Migut.D01635, Migut.H00289, Migut.N02839, Migut.J00859,
Migut.C00356, Migut.J00747, Migut.A00600, Migut.N02704, Migut.K00551, Migut.N01167, Migut.C00678, Migut.N02350, Migut.K00726, Migut.B00968, Migut.H00092, Migut.L01821, Migut.N00987, Migut.A00764, Migut.N02048, Migut.O00462, Migut.M01815, Migut.A00127, Migut.D01002, Migut.G01180, Migut.N03034, Migut.C00186, Migut.F00127, Migut.C01375, Migut.D00063,
Migut.N00933, Migut.F01097, Migut.G00270, Migut.K00409, Migut.N03160, Migut.D01752, Migut.J01210, Migut.F01148, Migut.L02007, Migut.L00988, Migut.B01195, Migut.N01097, Migut.L01937, Migut.O00745, Migut.J00684, Migut.B00157, Migut.A01002, Migut.I01072, Migut.N01762, Migut.O00965, Migut.N01722, Migut.A00110, Migut.B00210, Migut.J01685, Migut.F00516,
Migut.B01820, Migut.J01454, Migut.D02109, Migut.E01400, Migut.H01006, Migut.I00862, Migut.N00154, Migut.H01322, Migut.H01371, Migut.G00219, Migut.D00266, Migut.J00377, Migut.H01873, Migut.I00974, Migut.L01370, Migut.F00648, Migut.B01472, Migut.D00613, Migut.C01060, Migut.E01314, Migut.H02034, Migut.F01499, Migut.D00340, Migut.K00185, Migut.H01494,
Migut.J00395, Migut.F00607, Migut.N03290, Migut.A00526, Migut.D01552, Migut.M01350, Migut.L00081, Migut.L00632, Migut.B00911, Migut.D00831, Migut.D01903, Migut.E00899, Migut.I00148, Migut.C00617, Migut.C00849, Migut.F01269, Migut.L01443, Migut.H00510, Migut.E01807, Migut.D00700, Migut.J00674, Migut.J00539, Migut.B01222, Migut.D02018, Migut.C00599,
Migut.L00881, Migut.B00765, Migut.I00283, Migut.H00090, Migut.N01986, Migut.F00765, Migut.N02160, Migut.L00958, Migut.E01281, Migut.L00856, Migut.E01749, Migut.M01872, Migut.N01300, Migut.A00719, Migut.F01114, Migut.H01060, Migut.M01748, Migut.F00996, Migut.L00386, Migut.G00150, Migut.I01132, Migut.A00121, Migut.J00598, Migut.B01710, Migut.H00147,
Migut.H01876, Migut.K01404, Migut.I00977, Migut.B01142, Migut.O00244, Migut.B01817, Migut.E01366, Migut.D00838, Migut.N00415, Migut.D00316, Migut.G00564, Migut.L01792, Migut.J00323, Migut.H02025, Migut.G00796, Migut.L01686, Migut.D01747, Migut.J01858, Migut.O00399, Migut.K00427, Migut.E00021, Migut.E01358, Migut.H00584, Migut.G00005, Migut.K00894,
Migut.K00121, Migut.M01446, Migut.N03019, Migut.F00329, Migut.N01317, Migut.D00159, Migut.D01984, Migut.M01498, Migut.I00817, Migut.D00045, Migut.G00999, Migut.L01974, Migut.N00135, Migut.J00151, Migut.E00534, Migut.L00485, Migut.F00574, Migut.D01151, Migut.B00373, Migut.B01589, Migut.J01381, Migut.O00934, Migut.N00335, Migut.H01243, Migut.K00362,
Migut.E01417, Migut.H01778, Migut.L01209, Migut.G00659, Migut.B00206, Migut.L01558, Migut.G00597, Migut.K01381, Migut.H00396, Migut.I00905, Migut.H00900, Migut.B00684, Migut.K00166, Migut.J01466, Migut.B00613, Migut.J00178, Migut.L00760, Migut.O00027, Migut.M00141, Migut.L01479, Migut.D02559, Migut.N00102, Migut.M01992, Migut.L00011, Migut.L01636,
Migut.J00097, Migut.G00289, Migut.M01210, Migut.H02419, Migut.A00842, Migut.H00060, Migut.I00875, Migut.D02366, Migut.D00004, Migut.D00685, Migut.N01840, Migut.D02073, Migut.D01556, Migut.N02063, Migut.A00190, Migut.C01220, Migut.J01867, Migut.E00167, Migut.O00248, Migut.D01133, Migut.I00228, Migut.I00440, Migut.E00649, Migut.O00894, Migut.D01553,
Migut.J01604, Migut.F01451, Migut.G01159, Migut.K00662, Migut.E00142, Migut.A00155, Migut.O00770, Migut.N03307, Migut.F00635, Migut.N03033, Migut.I00699, Migut.E01685, Migut.O00740, Migut.J00592, Migut.B00195, Migut.I00970, Migut.F00328, Migut.H00928, Migut.B01612, Migut.E01695, Migut.N00129, Migut.D01278, Migut.F00061, Migut.J01012, Migut.D01072,
Migut.D01268, Migut.I01013, Migut.L00720, Migut.L01274, Migut.B00162, Migut.D00978, Migut.D01029, Migut.B01256, Migut.J01283, Migut.L01791, Migut.F00634, Migut.N02381, Migut.D01585, Migut.B01793, Migut.F00189, Migut.N00528, Migut.G00288, Migut.J00056, Migut.F02057, Migut.F01989, Migut.A00611, Migut.L00890, Migut.L00303, Migut.H00849, Migut.I00355,
Migut.K00616, Migut.N02801, Migut.N01321, Migut.J01168, Migut.L00387, Migut.I01104, Migut.H02182, Migut.F00256, Migut.H01581, Migut.H01173, Migut.C01194, Migut.L01839, Migut.N03178, Migut.J01581, Migut.L01718, Migut.L01297, Migut.I00114, Migut.J01684, Migut.N01729, Migut.B01510, Migut.M01440, Migut.L00631, Migut.D01056, Migut.H01088, Migut.B00442,
Migut.H00801, Migut.N01108, Migut.J01690, Migut.M00785, Migut.E00958, Migut.M00841, Migut.L00374, Migut.M00984, Migut.M00175, Migut.N03136, Migut.D01318, Migut.H01822, Migut.E00078, Migut.B01264, Migut.I01091, Migut.I00672, Migut.B01572, Migut.F00666, Migut.A00900, Migut.J01270

Regulon: Migut.L01319 targets
